Organism: Ananas comosus
Source: MapMan bin assignment (PLAZA 5.0)

Genes assigned to this bin (2):
- LOC109720379 (protein HIRA-like)
- Aco030097

MapMan bin: Chromatin organisation > histone chaperone activities > HIRA histone chaperone complex > component HIRA
Identifier: 12.2.3.1
Parent bin: Chromatin organisation > histone chaperone activities > HIRA histone chaperone complex
